Serotonin biosynthesis in Toxostoma redivivum

Class: Aromatic compound metabolism. Proteins placed by automatic annotation (unreviewed entries).

Sub-pathway: serotonin from L-tryptophan
Step 1 of 2: tryptophan 5-monooxygenase (EC 1.14.16.4). Genes: Tph1 (TOXRED_R14414, A0A7K5IRR3), Tph2 (TOXRED_R12885, A0A7K5JGB0)
  (6R)-L-erythro-5,6,7,8-tetrahydrobiopterin + L-tryptophan + O2 = 5-hydroxy-L-tryptophan + (4aS,6R)-4a-hydroxy-L-erythro-5,6,7,8-tetrahydrobiopterin [RHEA:16709]
